One subsystem of EMBL GEMs Flavobacterium cauense R2A 7, a genome-scale metabolic model of Flavobacterium cauense R2A 7: 16 reactions and 13 genes.
The model file names no subsystems; reactions are grouped by the subsystem or pathway that their identifiers have in BiGG, VMH, KEGG or MetaCyc, so a group may be only a fragment of its pathway.

- N2-Acetyl-L-ornithine + 2-Oxoglutarate <=> N-Acetyl-L-glutamate 5-semialdehyde + L-Glutamate in the cytosol. Acetylornithine transaminase (EC 2.6.1.11), encoded by WP_023570008.1.
- S-Adenosyl-L-methionine + H+ => S-Adenosylmethioninamine + CO2 in the cytosol. Adenosylmethionine decarboxylase (EC 4.1.1.50), encoded by WP_023569368.1.
- S-Adenosylmethioninamine + Putrescine => 5-Methylthioadenosine + H+ + Spermidine in the cytosol. Spermidine synthase (EC 2.5.1.16), encoded by WP_023571390.1 or WP_035116779.1.
- 5-Methylthioadenosine + H2O => 5-Methylthio-D-ribose + Adenine in the cytosol. Methylthioadenosine nucleosidase (EC 3.2.2.9), no gene assigned.
- H2O + L-Prolinylglycine => Glycine + L-Proline in the cytosol. Aminopeptidase (pro-gly), encoded by WP_023569935.1.
- FAD + L-Proline => 1-Pyrroline-5-carboxylate + FADH2 + H+ in the cytosol. Proline dehydrogenase (EC 1.5.99.8), encoded by WP_023571379.1.
- 1-Pyrroline-5-carboxylate + 2 H2O + NAD+ => L-Glutamate + H+ + NADH in the cytosol. 1-pyrroline-5-carboxylate dehydrogenase (EC 1.5.1.12), encoded by WP_023570674.1 or WP_023571379.1.
- 1-Pyrroline-5-carboxylate + 2 H+ + NADPH => NADP+ + L-Proline in the cytosol. Pyrroline-5-carboxylate reductase (EC 1.5.1.2), encoded by WP_023569830.1.
- L-Arginine + H+ => Agmatine + CO2 in the cytosol. Arginine decarboxylase (EC 4.1.1.19), encoded by WP_023571382.1.
- Agmatine + H2O => Putrescine + Urea in the cytosol. Agmatinase (EC 3.5.3.11), encoded by WP_035116709.1.
- 2-Oxoglutarate + Putrescine => 4-Aminobutanal + L-Glutamate in the cytosol. Putrescine Transaminase (EC 2.6.1.82), no gene assigned.
- 2 ATP + L-Glutamine + H2O + Bicarbonate => 2 ADP + Carbamoyl phosphate + L-Glutamate + 2 H+ + Phosphate in the cytosol. Carbamoyl-phosphate synthase (glutamine-hydrolysing) (EC 6.3.5.5), encoded by WP_023570319.1 or WP_023570971.1 or (WP_023570319.1 and WP_023570971.1).
- 2-Oxoglutarate + Ornithine => L-Glutamate + L-Glutamate 5-semialdehyde in the cytosol. Ornithine transaminase (EC 2.6.1.13), encoded by WP_023570008.1.
- L-Glutamate 5-semialdehyde => 1-Pyrroline-5-carboxylate + H+ + H2O in the cytosol. L-glutamate 5-semialdehyde dehydratase (spontaneous), spontaneous (no gene).
- H2O + NAD+ + Succinic semialdehyde => 2 H+ + NADH + Succinate in the cytosol. Succinate-semialdehyde dehydrogenase (NAD) (EC 1.2.1.24), encoded by WP_023571113.1.
- H2O + NADP+ + Succinic semialdehyde => 2 H+ + NADPH + Succinate in the cytosol. Succinate-semialdehyde dehydrogenase (NADP) (EC 1.2.1.79), encoded by WP_023571113.1.

Subsystem: Arginine and proline metabolism